Path2Models BMID000000141359: Selenocompound metabolism
Organism: Drosophila persimilis
8 reactions and 8 genes.
The model assigns no subsystems; reactions are grouped by the KEGG pathway of their KEGG reaction, so a group may be only a fragment of its pathway. Arrows are two-way because the pipeline did not curate directions.

- 2 H(+) + 3 H2O + 3 NADP(+) + hydrogen selenide <=> 5 H(+) + selenous acid + 3 NADPH in the intracellular. Hydrogen selenide:NADP+ oxidoreductase (EC 1.8.1.2, 1.8.1.9), encoded by Trxr2 [Dper_GL23230].
- H2O + ATP + hydrogen selenide <=> H(+) + selenophosphate + AMP + phosphate in the intracellular. ATP:selenide, water phosphotransferase (EC 2.7.9.3), encoded by Sps1 [Dper_GL10201].
- selenophosphate + H2O + O-Phosphoseryl-tRNA(Sec) <=> 2 phosphate + L-selenocysteinyl-tRNA(Sec) in the intracellular. selenophosphate:O-phospho-L-seryl-tRNA(Sec) selenium transferase (EC 2.9.1.2), encoded by LOC6588128 [Dper_GL24507].
- Se-methyl-L-selenocysteine zwitterion + 4-methylthio-2-oxobutanoate <=> Methylselenopyruvate + L-methionine zwitterion in the intracellular. L-methionine:methylselenopyruvate aminotransferase (EC 2.6.1.-), encoded by Kyat [Dper_GL12368].
- ATP + L-seryl-tRNA(Sec) <=> O-Phosphoseryl-tRNA(Sec) + ADP in the intracellular. L-seryl-tRNA(Sec) kinase (EC 2.7.1.164), encoded by Pstk [Dper_GL27106].
- 2 H(+) + selenic acid + ATP <=> 2 H(+) + diphosphate(3-) + adenosine 5'-phosphoselenate in the intracellular. ATP:selenate adenylyltransferase (EC 2.7.7.4), encoded by Papss [Dper_GL15741].
- diphosphate(3-) + AMP + Sem-tRNA(Met) <=> L-selenomethionine + ATP + tRNA(Met) in the intracellular. Selenomethionine:tRNAMet ligase (AMP-forming) (EC 6.1.1.10), encoded by MetRS [Dper_GL10845] or MetRS-m [Dper_GL23293].
- 2 H2O + 2 NADP(+) + methylselenol <=> 2 H(+) + Methylselenic acid + 2 NADPH in the intracellular. methaneselenol:NADP+ oxidoreductase (EC 1.8.1.9), encoded by Trxr2 [Dper_GL23230].

Genes: Trxr2, Sps1, MetRS, MetRS-m, Kyat, Pstk, LOC6588128, Papss